Lipoprotein biosynthesis (signal peptide cleavage) in Agromyces ramosus

Class: Protein modification. Proteins placed by automatic annotation (unreviewed entries).

Other members. Genes: lspA (EV187_2273, A0A4Q7MG27)
